Organism: Chenopodium quinoa
Source: MapMan bin assignment (MapMan store resource 546)

Genes assigned to this bin (4):
aur62040687-ra, aur62026132-ra, aur62012149-ra, aur62030397-ra

MapMan bin: Coenzyme metabolism > tetrahydrofolate metabolism > folyl-polyglutamate synthetase
Identifier: 7.5.6
Parent bin: Coenzyme metabolism > tetrahydrofolate metabolism
